Organism: Aspergillus coremiiformis. Proteins placed by automatic annotation (unreviewed entries).

Other members. Genes: BDV28DRAFT_69576 (A0A5N6YXC5)

Pathway: L-lysine degradation via saccharopine pathway (amino-acid degradation) in Aspergillus coremiiformis.
